A KEGG organism pathway
Organism: Geovibrio thiophilus (Prokaryotes > Bacteria > Deferribacterota > Geovibrio)
The steps and any description are KEGG's general ones. This genome's genes are matched to them by orthology.

[Reaction sequence 1]
1) Propanoyl-CoA => (S)-Methylmalonyl-CoA. ATP + Propanoyl-CoA + HCO3- <=> ADP + Orthophosphate + (S)-Methylmalonyl-CoA (R01859, EC 6.4.1.3). Catalysed by propionyl-CoA carboxylase beta subunit: EP073_09480.
2) (S)-Methylmalonyl-CoA <=> (R)-Methylmalonyl-CoA. (R)-Methylmalonyl-CoA <=> (S)-Methylmalonyl-CoA (R02765, EC 5.1.99.1). Catalysed by methylmalonyl-CoA/ethylmalonyl-CoA epimerase: mce (EP073_00110).
3) (R)-Methylmalonyl-CoA <=> Succinyl-CoA (R00833, EC 5.4.99.2). Catalysed by methylmalonyl-CoA mutase: EP073_09465.

[Further reactions]
- L-Leucine <=> 4-Methyl-2-oxopentanoate. L-Leucine + 2-Oxoglutarate <=> 4-Methyl-2-oxopentanoate + L-Glutamate (R01090, EC 2.6.1.42). Catalysed by branched-chain amino acid aminotransferase: EP073_02025.
- Enzyme N6-(dihydrolipoyl)lysine => Enzyme N6-(lipoyl)lysine. Enzyme N6-(dihydrolipoyl)lysine + NAD+ <=> Enzyme N6-(lipoyl)lysine + NADH + H+ (R07618, EC 1.8.1.4). Catalysed by dihydrolipoyl dehydrogenase: EP073_07555.
- (S)-3-Hydroxyisobutyrate <=> (S)-Methylmalonate semialdehyde. (S)-3-Hydroxyisobutyrate + NAD+ <=> (S)-Methylmalonate semialdehyde + NADH + H+ (R05066, EC 1.1.1.31). Catalysed by 3-hydroxyisobutyrate dehydrogenase: EP073_03735.
- L-Valine <=> 3-Methyl-2-oxobutanoic acid. L-Valine + 2-Oxoglutarate <=> 3-Methyl-2-oxobutanoic acid + L-Glutamate (R01214, EC 2.6.1.42). Catalysed by branched-chain amino acid aminotransferase: EP073_02025.
- L-Isoleucine <=> (S)-3-Methyl-2-oxopentanoic acid. L-Isoleucine + 2-Oxoglutarate <=> (S)-3-Methyl-2-oxopentanoic acid + L-Glutamate (R02199, EC 2.6.1.42). Catalysed by branched-chain amino acid aminotransferase: EP073_02025.
- L-3-Aminoisobutanoate <=> (S)-Methylmalonate semialdehyde. L-3-Aminoisobutanoate + 2-Oxoglutarate <=> (S)-Methylmalonate semialdehyde + L-Glutamate (R04188, EC 2.6.1.22). Catalysed by 4-aminobutyrate aminotransferase / (S)-3-amino-2-methylpropionate transaminase / 5-aminovalerate transaminase: gabT (EP073_04295), gabT (EP073_08695).

The pathway described above: Valine, leucine and isoleucine degradation - Geovibrio thiophilus
KEGG pathway gtl00280
Class: Metabolism > Amino acid metabolism
